MapMan bin: External stimuli response > light > UV-A/blue light > phototropin-mediated photoperception
Species: Populus trichocarpa
Database: MapMan bin assignment (PLAZA 5.0)
Identifier: 26.1.2.2
Parent bin: External stimuli response > light > UV-A/blue light
Child terms with annotated genes: External stimuli response > light > UV-A/blue light > phototropin-mediated photoperception > phototropin photoreceptor (3); External stimuli response > light > UV-A/blue light > phototropin-mediated photoperception > regulator kinase (BLUS) (3); External stimuli response > light > UV-A/blue light > phototropin-mediated photoperception > phototropin signalling factor (PKS) (3); External stimuli response > light > UV-A/blue light > phototropin-mediated photoperception > phototropin signalling factor (RPT2) (2)

External stimuli response > light > UV-A/blue light > phototropin-mediated photoperception > phototropin photoreceptor (3):
LOC18098184, LOC7467655, Potri.009G170640

External stimuli response > light > UV-A/blue light > phototropin-mediated photoperception > regulator kinase (BLUS) (3):
- LOC7468949 (serine/threonine-protein kinase BLUS1)
- LOC7467530 (serine/threonine-protein kinase BLUS1)
- LOC18098048 (serine/threonine-protein kinase BLUS1)

External stimuli response > light > UV-A/blue light > phototropin-mediated photoperception > phototropin signalling factor (PKS) (3):
LOC18105795, LOC7456298, LOC127905518

External stimuli response > light > UV-A/blue light > phototropin-mediated photoperception > phototropin signalling factor (RPT2) (2):
- LOC7464743 (root phototropism protein 2)
- LOC7494653 (root phototropism protein 2)
